A KEGG organism pathway
Organism: Xenopus tropicalis (tropical clawed frog) (Eukaryotes > Animals > Amphibians > Anura)
The steps and any description are KEGG's general ones. This genome's genes are matched to them by orthology.

Genes:
  pole3 (550018): DNA polymerase epsilon subunit 3 [K02326; EC 2.7.7.7]
  ruvbl1 (733772): ruvB-like 1 [K04499; EC 5.6.2.4]
  uchl5 (100124308): ubiquitin carboxyl-terminal hydrolase isozyme L5 [K05610; EC 3.4.19.12]
  actg1 (394957): actin, cytoplasmic 2 [K05692]
  actb (407952): actin, cytoplasmic 1 [K05692]
  hdac2 (447995): histone deacetylase 2 [K06067; EC 3.5.1.98]
  hdac1 (594953): histone deacetylase 1 [K06067; EC 3.5.1.98]
  trrap (100158625): transformation/transcription domain-associated protein [K08874]
  yy1 (100126440): transcriptional repressor protein YY1 [K09201]
  rbbp4 (496866): histone-binding protein RBBP4 [K10752]
  macroh2a1 (100038149): macroH2A.1 histone [K11251]
  h2ac17 (100127770): H2A clustered histone 17 [K11251]
  h2ac12 (100145139): H2A clustered histone 12 [K11251]
  h2ac16 (100380111): histone H2A type 1 [K11251]
  100485081: histone H2A type 1 [K11251]
  100485548: histone H2A type 1 [K11251]
  100485854: histone H2A type 1-like [K11251]
  100486008: histone H2A type 1 [K11251]
  100486672: histone H2A type 2-B [K11251]
  100487067: histone H2A type 1 [K11251]
  h2ax (100487455): histone H2AX [K11251]
  100487588: histone H2A type 1 [K11251]
  100487632: histone H2A type 1 [K11251]
  100488021: histone H2A type 1-like [K11251]
  100488074: histone H2A type 1 [K11251]
  100488903: histone H2A type 1 [K11251]
  100491383: histone H2A type 1 [K11251]
  100492813: histone H2A type 1 [K11251]
  100492873: histone H2A type 1 [K11251]
  100492975: histone H2A type 1 [K11251]
  100493706: histone H2A type 1 [K11251]
  100494316: histone H2A type 1 [K11251]
  100495988: histone H2A type 1 [K11251]
  100496089: histone H2A type 1-like [K11251]
  100496244: histone H2A type 1-like [K11251]
  100496440: histone H2A type 1 [K11251]
  100496752: histone H2A type 1 [K11251]
  100496919: histone H2A type 1 [K11251]
  100497241: histone H2A type 1 [K11251]
  h2aj (100497456): histone H2A type 1 [K11251]
  100497614: histone H2A type 1 [K11251]
  101730371: histone H2A type 1 [K11251]
  101730761: histone H2A type 1 [K11251]
  101730817: histone H2A type 1 [K11251]
  101731006: histone H2A type 1 [K11251]
  101731897: histone H2A type 1 [K11251]
  101731908: histone H2A type 1 [K11251]
  h2ac13 (101732059): histone H2A type 1 [K11251]
  101732823: histone H2A type 1 [K11251]
  101732908: histone H2A type 1 [K11251]
  101733262: LOW QUALITY PROTEIN: histone H2A type 1 [K11251]
  101733656: histone H2A type 1 [K11251]
  101733880: histone H2A type 1 [K11251]
  101734900: histone H2A type 1 [K11251]
  101735111: histone H2A type 1 [K11251]
  101735276: histone H2A type 1 [K11251]
  108644455: histone H2A type 1 [K11251]
  116407581: histone H2A type 1-like [K11251]
  116407737: histone H2A type 1-like [K11251]
  116409813: histone H2A type 1-like [K11251]
  116411533: histone H2A type 1-like [K11251]
  116411632: histone H2A type 1-like [K11251]
  116411633: histone H2A type 1-like [K11251]
  h2ac14 (448075): H2A clustered histone 14 [K11251]
  h2az1 (448675): histone H2A.Z-like [K11251]
  macroh2a2 (448772): H2A histone family, member Y [K11251]
  h2ax.2 (548722): H2A histone family member X, gene 2 [K11251]
  h2az2 (548932): histone H2A.V [K11251]
  h2ac21 (594911): H2A clustered histone 21 [K11251]
  h2ac1 (594915): H2A clustered histone 1 [K11251]
  h2ac7 (594922): H2A clustered histone 7 [K11251]
  kat5 (779727): histone acetyltransferase KAT5 [K11304; EC 2.3.1.48]
  ing3 (493319): inhibitor of growth protein 3 [K11319]
  100145162: E1A-binding protein p400 [K11320; EC 5.6.2.-]
  ep400 (779577): E1A-binding protein p400 isoform X1 [K11320; EC 5.6.2.-]
  brd8 (779589): bromodomain-containing protein 8 isoform X1 [K11321]
  epc1 (100036620): enhancer of polycomb homolog 1 [K11322]
  epc2 (448185): enhancer of polycomb homolog 2 [K11322]
  dmap1 (448027): DNA methyltransferase 1-associated protein 1 [K11324]
  ruvbl2 (448144): ruvB-like 2 [K11338; EC 5.6.2.3]
  morf4l1 (496573): mortality factor 4-like protein 1 [K11339]
  actl6a (394962): actin-like protein 6A [K11340]
  yeats4 (448430): YEATS domain-containing protein 4 [K11341]
  mrgbp (595073): MRG/MORF4L binding protein [K11343]
  meaf6 (493254): chromatin modification-related protein MEAF6 [K11344]
  mbd2 (100216281): methyl-CpG-binding domain protein 2 [K11590]
  mbd3 (448748): methyl-CpG-binding domain protein 3 [K11591]
  chd3 (100216299): chromodomain-helicase-DNA-binding protein 3 isoform X1 [K11642; EC 5.6.2.-]
  chd4 (100124711): chromodomain-helicase-DNA-binding protein 4 [K11643; EC 5.6.2.-]
  smarca4 (496545): transcription activator BRG1 [K11647; EC 5.6.2.-]
  smarca2 (734002): probable global transcription activator SNF2L2 isoform X3 [K11647; EC 5.6.2.-]
  smarcb1 (448543): SWI/SNF-related matrix-associated actin-dependent regulator of chromatin subfamily B member 1 [K11648]
  smarcc2 (100101794): SWI/SNF complex subunit SMARCC2 isoform X4 [K11649]
  smarcc1 (100188924): LOW QUALITY PROTEIN: SWI/SNF complex subunit SMARCC1 [K11649]
  smarcd3 (100495941): SWI/SNF-related matrix-associated actin-dependent regulator of chromatin subfamily D member 3 [K11650]
  smarcd1 (448163): SWI/SNF-related matrix-associated actin-dependent regulator of chromatin subfamily D member 1 [K11650]
  smarcd2 (734143): SWI/SNF-related matrix-associated actin-dependent regulator of chromatin subfamily D member 2 [K11650]
  smarce1 (448018): SWI/SNF-related matrix-associated actin-dependent regulator of chromatin subfamily E member 1 [K11651]
  actl6b (100127559): uncharacterized protein LOC100127559 [K11652]
  arid1a (100493385): AT-rich interactive domain-containing protein 1A [K11653]
  arid1b (100493908): AT-rich interactive domain-containing protein 1B isoform X8 [K11653]
  smarca5 (493355): SWI/SNF-related matrix-associated actin-dependent regulator of chromatin subfamily A member 5 [K11654; EC 5.6.2.-]
  baz1a (100497377): bromodomain adjacent to zinc finger domain protein 1A isoform X2 [K11655]
  chrac1 (548721): chromatin accessibility complex protein 1 [K11656]
  rsf1 (100485119): remodeling and spacing factor 1 isoform X1 [K11657]
  baz1b (100038181): tyrosine-protein kinase BAZ1B [K11658]
  rbbp7 (394900): histone-binding protein RBBP7 [K11659]
  mta2 (100126057): metastasis-associated protein MTA2 isoform X1 [K11660]
  mta1 (496581): metastasis-associated protein MTA1 [K11660]
  actr6 (549226): actin-related protein 6 [K11662]
  znhit1 (549810): zinc finger HIT domain-containing protein 1 [K11663]
  vps72 (100135721): vacuolar protein sorting-associated protein 72 homolog [K11664]
  ino80 (100127778): chromatin-remodeling ATPase INO80 [K11665; EC 5.6.2.-]
  ino80b (100216277): INO80 complex subunit B [K11666]
  ino80c (101731482): INO80 complex subunit C [K11667]
  ino80d (100493655): INO80 complex subunit D [K11668]
  ino80e (100169675): INO80 complex subunit E [K11669]
  tfpt (496719): TCF3 fusion partner [K11670]
  nfrkb (394815): nuclear factor related to kappa-B-binding protein [K11671]
  actr5 (100144650): actin-related protein 5 [K11672]
  actr8 (448046): actin-related protein 8 [K11673]
  mcrs1 (549534): microspherule protein 1 [K11674]
  brd7 (493370): bromodomain-containing protein 7 [K11723]
  smarca1 (100101797): probable global transcription activator SNF2L1 [K11727; EC 5.6.2.-]
  bptf (100494204): nucleosome-remodeling factor subunit BPTF isoform X1 [K11728]
  pbrm1 (100145600): LOW QUALITY PROTEIN: protein polybromo-1 [K11757]
  arid2 (100486517): AT-rich interactive domain-containing protein 2 isoform X2 [K11765]
  dpf2 (100126056): zinc finger protein ubi-d4 [K13196]
  baz2a (100126219): bromodomain adjacent to zinc finger domain protein 2A [K15224]
  ss18l1 (100380069): calcium-responsive transactivator [K15623]
  ss18 (780399): protein SSXT [K15623]
  brd9 (407874): bromodomain-containing protein 9 [K22184]
  phf10 (595031): PHD finger protein 10 [K22197]
  dpf1 (100036731): zinc finger protein neuro-d4 [K22198]
  dpf3 (100125167): zinc finger protein DPF3 [K22198]
  gatad2b (100486823): transcriptional repressor p66-beta [K23194]
  gatad2a (549596): transcriptional repressor p66-alpha [K23194]
  phf11.2 (100492496): PHD finger protein 6 isoform X1 [K23310]
  phf6 (779543): PHD finger protein 6 [K23310]
  bacc1 (779635): chromatin complexes subunit BAP18 [K23406]
  bcl7b (100125186): B-cell CLL/lymphoma 7 protein family member B [K25605]
  bcl7c (100158618): B-cell CLL/lymphoma 7 protein family member C [K25605]
  bcl7a (448642): B-cell CLL/lymphoma 7 protein family member A [K25605]
  bicra (100135088): glioma tumor suppressor candidate region gene 1 protein [K25612]
  bicral (100491443): BRD4-interacting chromatin-remodeling complex-associated protein-like [K25613]
  cecr2 (100486642): cat eye syndrome critical region protein 2 [K25830]
  baz2b (100151715): bromodomain adjacent to zinc finger domain protein 2B isoform X12 [K26167]
  cdk2ap1 (549484): cyclin-dependent kinase 2-associated protein 1 [K26454]
  cdk2ap2 (448723): cyclin-dependent kinase 2-associated protein 2 [K26455]

Name of this pathway: ATP-dependent chromatin remodeling - Xenopus tropicalis (tropical clawed frog)
KEGG pathway xtr03082
Class: Genetic Information Processing > Chromosome
